One subsystem of EMBL GEMs Sphingopyxis alaskensis RB2256, a genome-scale metabolic model of Sphingopyxis alaskensis RB2256: 10 reactions and 10 genes.
The model file names no subsystems; reactions are grouped by the subsystem or pathway that their identifiers have in BiGG, VMH, KEGG or MetaCyc, so a group may be only a fragment of its pathway.

reaction | equation | compartment | EC | gene rule | PMID
Oxoglutarate dehydrogenase (dihydrolipoamide S-succinyltransferase) | CoA + S Succinyldihydrolipoamide → Succinyl-CoA + Dihydrolipoamide | cytosol | 2.3.1.61 | WP_011542512.1 | -
Succinyl-CoA synthetase (ADP-forming) | ATP + CoA + Succinate ⇌ ADP + Phosphate + Succinyl-CoA | cytosol | 6.2.1.5 | WP_011542514.1 and WP_041382912.1 | -
Fumarase | Fumarate + H2O ⇌ L-Malate | cytosol | 4.2.1.2 | WP_011540688.1 or WP_011543417.1 | -
Malate dehydrogenase | L-Malate + NAD+ ⇌ H+ + NADH + Oxaloacetate | cytosol | 1.1.1.37 | WP_011542515.1 | -
Citrate synthase | Acetyl-CoA + H2O + Oxaloacetate → Citrate + CoA + H+ | cytosol | 2.3.3.3 | WP_011541137.1 | -
Aconitase | Citrate ⇌ Isocitrate | cytosol | 4.2.1.3 | WP_011542381.1 | -
Aconitase (half-reaction B, Isocitrate hydro-lyase) | Cis-Aconitate + H2O ⇌ Isocitrate | cytosol | 4.2.1.3 | WP_011542381.1 | -
Isocitrate dehydrogenase (NADP) | Isocitrate + NADP+ ⇌ 2-Oxoglutarate + CO2 + NADPH | cytosol | 1.1.1.42 | WP_011542252.1 | -
Aconitase (half-reaction A, Citrate hydro-lyase) | Citrate ⇌ Cis-Aconitate + H2O | cytosol | 4.2.1.3 | WP_011542381.1 | -
Citrate lyase | Citrate → Acetate + Oxaloacetate | cytosol | 4.1.3.6 | WP_011541828.1 | -

Subsystem: Citric Acid Cycle